Organism: Petunia inflata
Source: PlantRegMap
Method: promoter scan with the factor's binding motif, no further support

Genes with the motif in their promoter (384):
Peinf101Scf01468g00042 Peinf101Scf00641g01020 Peinf101Scf01969g03011 Peinf101Scf00857g02029 Peinf101Scf00914g05023 Peinf101Scf05693g00008 Peinf101Scf00421t17001 Peinf101Scf00262g06041 Peinf101Scf00650g28036 Peinf101Scf01192g04040 Peinf101Scf01216g04013 Peinf101Scf00876g06026 Peinf101Scf01452g03021 Peinf101Scf14024g00006 Peinf101Scf03074g00005 Peinf101Scf01402g04017 Peinf101Scf00713g11021 Peinf101Scf02160g00026 Peinf101Scf00832g06001 Peinf101Scf00468g08013 Peinf101Scf00576g01018 Peinf101Scf00962g19026 Peinf101Scf01154g02022 Peinf101Scf06725g00003 Peinf101Scf01850g03023
Peinf101Scf00239g13013 Peinf101Scf00362g09016 Peinf101Scf01317g04053 Peinf101Scf00992g04028 Peinf101Ctg13508304g00004 Peinf101Scf00413g06024 Peinf101Scf01353g01003 Peinf101Scf00125g02016 Peinf101Scf01099g02023 Peinf101Scf03448g00003 Peinf101Scf00190g01013 Peinf101Scf05102g00002 Peinf101Scf00095g03008 Peinf101Scf05015g00028 Peinf101Scf01016g09020 Peinf101Scf00172t01001 Peinf101Scf01775g01007 Peinf101Scf00864g03002 Peinf101Scf00300g14001 Peinf101Scf01436g08008 Peinf101Scf00120g04018 Peinf101Scf00175g07005 Peinf101Scf00527g14019 Peinf101Scf00571g03008 Peinf101Scf00545g00024
Peinf101Scf01142g01036 Peinf101Scf03382g00043 Peinf101Scf00232g06023 Peinf101Scf00001g29026 Peinf101Scf00594g21022 Peinf101Scf00512g14003 Peinf101Scf01046g17009 Peinf101Scf04561t00001 Peinf101Scf01123t14001 Peinf101Scf00368g05012 Peinf101Scf00962g10037 Peinf101Scf00944g02013 Peinf101Scf00590g32003 Peinf101Scf00889g06001 Peinf101Scf00688g00007 Peinf101Scf00038g06001 Peinf101Scf00889t16001 Peinf101Scf00620g07018 Peinf101Scf00255g06072 Peinf101Scf04203g00007 Peinf101Scf01199g08006 Peinf101Scf00969g01015 Peinf101Scf02312g01058 Peinf101Scf01294g05022 Peinf101Scf07324g00011
Peinf101Scf00262g04014 Peinf101Scf00034g01009 Peinf101Scf03469g00013 Peinf101Scf03731g00028 Peinf101Scf13013g00004 Peinf101Scf00121g00005 Peinf101Scf01192g07040 Peinf101Scf00060g08010 Peinf101Scf00782g12017 Peinf101Scf00855g00019 Peinf101Scf00060g09026 Peinf101Scf02312g02018 Peinf101Scf00689g01001 Peinf101Scf01192g07043 Peinf101Scf01609g02036 Peinf101Scf02360g01004 Peinf101Scf00552g01007 Peinf101Scf00146g12001 Peinf101Scf02177g00021 Peinf101Scf04822g00023 Peinf101Scf03245g00016 Peinf101Scf02603g00003 Peinf101Scf00594g17004 Peinf101Scf00127g01005 Peinf101Scf01933t01001
Peinf101Scf00073t18001 Peinf101Scf01468g03032 Peinf101Scf00925g06023 Peinf101Scf02757g03070 Peinf101Scf00791g13039 Peinf101Scf02339g07011 Peinf101Scf06747g00005 Peinf101Scf01632g06019 Peinf101Scf02138g00015 Peinf101Scf09521g00009 Peinf101Scf02326g02034 Peinf101Scf00959g02027 Peinf101Scf02089g00017 Peinf101Scf01380g08043 Peinf101Scf01913g00005 Peinf101Scf00267g11001 Peinf101Ctg13493814g00003 Peinf101Scf01368g05018 Peinf101Scf00756g00004 Peinf101Ctg13801653g00005 Peinf101Scf00371g01023 Peinf101Scf08299g00001 Peinf101Scf00832g00021 Peinf101Scf00796t03001 Peinf101Scf17149g00001
Peinf101Scf13954g00003 Peinf101Scf01294g05035 Peinf101Scf01467g00013 Peinf101Scf01069g00014 Peinf101Scf02974g01024 Peinf101Scf01794t16001 Peinf101Scf00207g01017 Peinf101Scf01063g07017 Peinf101Scf00230t02001 Peinf101Scf01097g01008 Peinf101Scf01748g00026 Peinf101Scf00227g04007 Peinf101Scf01035g01034 Peinf101Scf00650g18019 Peinf101Scf02706t02001 Peinf101Scf00145g21007 Peinf101Scf01110g01003 Peinf101Scf02312g03019 Peinf101Scf00310g06017 Peinf101Scf00661g05001 Peinf101Scf00244g03021 Peinf101Scf00181g13007 Peinf101Scf00051g05028 Peinf101Scf00879t00001 Peinf101Scf00278g04022
Peinf101Scf00363g04016 Peinf101Scf02591g00045 Peinf101Scf05132g00013 Peinf101Scf02757g03067 Peinf101Scf00968g03014 Peinf101Scf00553g00016 Peinf101Scf00168g33009 Peinf101Scf00680g03022 Peinf101Scf00338g13008 Peinf101Scf00009g29005 Peinf101Scf01617g01032 Peinf101Scf00231g01017 Peinf101Scf01016g08020 Peinf101Scf00903g01003 Peinf101Scf12926g00002 Peinf101Scf00382g04002 Peinf101Scf00506t20001 Peinf101Scf09139t00001 Peinf101Scf00264g06029 Peinf101Scf01218g09015 Peinf101Scf00851g02017 Peinf101Scf00954g02019 Peinf101Scf01556g11008 Peinf101Scf01166g01014 Peinf101Scf00482g06038
Peinf101Scf00177g00017 Peinf101Scf01331g02020 Peinf101Scf00049g07023 Peinf101Scf01693g01011 Peinf101Scf01168g02017 Peinf101Scf00653g04002 Peinf101Scf00930g08004 Peinf101Scf00250g02060 Peinf101Scf00047g02008 Peinf101Scf02382g03010 Peinf101Scf01482g09025 Peinf101Scf00473g02002 Peinf101Scf00935g05002 Peinf101Scf00973g06042 Peinf101Scf00464g10022 Peinf101Scf00438g00001 Peinf101Scf03636g00010 Peinf101Scf01969g02004 Peinf101Scf00545g02013 Peinf101Scf01241g11001 Peinf101Scf05020g00054 Peinf101Scf01671g03041 Peinf101Scf01969g00031 Peinf101Scf00146g02007 Peinf101Scf01841g00006
Peinf101Scf04171t00001 Peinf101Scf02246g02024 Peinf101Scf03525g01027 Peinf101Scf00992g01003 Peinf101Scf00032g12002 Peinf101Scf00206g08008 Peinf101Scf02451g00002 Peinf101Scf00962g18039 Peinf101Scf00665t16001 Peinf101Scf00160g15007 Peinf101Scf00022g00010 Peinf101Scf01341g01039 Peinf101Scf01035g02036 Peinf101Scf00961g10019 Peinf101Scf00216g05025 Peinf101Scf00211g04012 Peinf101Scf00482g06003 Peinf101Scf01520g00015 Peinf101Scf02571t01002 Peinf101Scf00480g02002 Peinf101Scf01214g01006 Peinf101Scf01016g05001 Peinf101Scf00571g27009 Peinf101Scf01794g03001 Peinf101Scf01593g04002
Peinf101Scf05774g00011 Peinf101Scf00111g00021 Peinf101Scf00256g10005 Peinf101Scf00620g07017 Peinf101Scf01687g00025 Peinf101Scf00580g02017 Peinf101Scf00493t00001 Peinf101Scf01889g13037 Peinf101Scf00928g12004 Peinf101Scf00962g18012 Peinf101Scf01142g04008 Peinf101Scf00972g01009 Peinf101Scf00197g29003 Peinf101Scf01241g15008 Peinf101Scf09494g00003 Peinf101Scf01392g00005 Peinf101Scf00936g02018 Peinf101Scf01200g05001 Peinf101Scf01294g07065 Peinf101Scf00296g01011 Peinf101Scf00174g02004 Peinf101Scf00679g07002 Peinf101Scf00470g03015 Peinf101Scf01186g04009 Peinf101Scf00223g04018
Peinf101Scf00336g01007 Peinf101Scf00811g00052 Peinf101Scf00284g00012 Peinf101Scf06725g00014 Peinf101Scf00713g11024 Peinf101Scf01738g07016 Peinf101Scf00019g25045 Peinf101Scf01267g04001 Peinf101Scf00001g27020 Peinf101Scf01568g04009 Peinf101Scf06583g00015 Peinf101Scf03978g00002 Peinf101Scf03786g00011 Peinf101Scf00468g00005 Peinf101Scf05168t00001 Peinf101Scf02786g01022 Peinf101Scf01178t02002 Peinf101Scf01452g11001 Peinf101Scf01272g04035 Peinf101Scf01271g02036 Peinf101Scf01168g02004 Peinf101Scf01670g00016 Peinf101Scf01059g01018 Peinf101Scf00571g31001 Peinf101Scf01020g01003
Peinf101Scf04738g00004 Peinf101Scf00102g02002 Peinf101Scf00395g01006 Peinf101Scf00032g10010 Peinf101Scf00620t07001 Peinf101Scf00125g06040 Peinf101Scf00766g05014 Peinf101Scf00487g19013 Peinf101Scf01666g04016 Peinf101Scf01380g08064 Peinf101Scf01044g04050 Peinf101Scf00823g22002 Peinf101Scf01602g04023 Peinf101Scf00056g19039 Peinf101Scf00606g02020 Peinf101Scf00872g08009 Peinf101Scf00328g12001 Peinf101Scf00107g11039 Peinf101Scf00661g04046 Peinf101Scf00236g08028 Peinf101Scf00262g00022 Peinf101Scf00500g10039 Peinf101Scf00151g13009 Peinf101Scf02778g00047 Peinf101Scf00736g25015
Peinf101Scf00926g02010 Peinf101Scf00444g11001 Peinf101Scf00275g01003 Peinf101Scf00761g03007 Peinf101Scf02161g00046 Peinf101Scf02148g01013 Peinf101Scf00178g13003 Peinf101Scf00650g29008 Peinf101Scf00480g01003 Peinf101Scf00336g01020 Peinf101Scf02107g01013 Peinf101Scf02545g01025 Peinf101Scf00428g03012 Peinf101Scf00060g09011 Peinf101Scf01214g04049 Peinf101Scf03700t00001 Peinf101Ctg13684145g00003 Peinf101Scf00265g05021 Peinf101Scf00959g09015 Peinf101Scf00146g01040 Peinf101Scf06428g00008 Peinf101Scf18978t00001 Peinf101Scf00255g05027 Peinf101Scf01046g00004 Peinf101Scf01191g00001
Peinf101Scf02266g01001 Peinf101Scf04351g00016 Peinf101Scf00614g00010 Peinf101Scf00999t03001 Peinf101Scf00167g11023 Peinf101Scf00901g02003 Peinf101Scf00928g06041 Peinf101Scf02757g01044 Peinf101Scf00507g02006 Peinf101Scf00252g01008 Peinf101Scf00889g00022 Peinf101Scf00555g03008 Peinf101Scf03272g00016 Peinf101Scf00041g06008 Peinf101Scf00347g03021 Peinf101Scf00073g20013 Peinf101Scf02757g03003 Peinf101Scf02107g02049 Peinf101Scf00793g14031 Peinf101Scf01426g00025 Peinf101Scf00942g04003 Peinf101Scf00814g01019 Peinf101Scf00250g01023 Peinf101Scf01452g00014 Peinf101Scf00229g20030
Peinf101Scf00082g05030 Peinf101Scf00889g02039 Peinf101Scf01317g02007 Peinf101Scf00187g04016 Peinf101Scf01933g04011 Peinf101Scf00457g07001 Peinf101Scf00154g01038 Peinf101Scf00049g15023 Peinf101Scf01556g07005 Peinf101Scf06744g00021 Peinf101Scf00413g09019 Peinf101Scf00699g01021 Peinf101Scf02750g00004 Peinf101Scf02044g00011 Peinf101Scf01294g03009 Peinf101Scf00218t02001 Peinf101Scf03744g00028 Peinf101Scf00650g26026 Peinf101Scf01279g04001 Peinf101Scf00686g02003 Peinf101Scf00728g04014 Peinf101Scf00787g02034 Peinf101Scf00039g23018 Peinf101Scf00261g02002 Peinf101Scf01175g04022
Peinf101Scf01648g02012 Peinf101Scf00888g04005 Peinf101Scf00091g28003 Peinf101Scf03700g00033 Peinf101Scf00665g15034 Peinf101Scf02789g00010 Peinf101Scf00445g23010 Peinf101Scf03301g00017 Peinf101Scf02268g00011

Regulon: Peinf101Scf00441g06019 targets
